One subsystem of EMBL GEMs Algoriphagus marinus am2, a genome-scale metabolic model of Algoriphagus marinus am2: 23 reactions and 24 genes.
The model file names no subsystems; reactions are grouped by the subsystem or pathway that their identifiers have in BiGG, VMH, KEGG or MetaCyc, so a group may be only a fragment of its pathway.

- L-Aspartate + GTP + IMP -> N6-(1,2-Dicarboxyethyl)-AMP + GDP + 2 H+ + Phosphate in the cytosol. Adenylosuccinate synthase (EC 6.3.4.4), encoded by WP_075349461.1.
- N6-(1,2-Dicarboxyethyl)-AMP <-> AMP + Fumarate in the cytosol. Adenylsuccinate lyase (EC 4.3.2.2), encoded by WP_075352490.1.
- (S)-2-[5-Amino-1-(5-phospho-D-ribosyl)imidazole-4-carboxamido]succinate <-> 5-Amino-1-(5-Phospho-D-ribosyl)imidazole-4-carboxamide + Fumarate in the cytosol. Adenylosuccinate lyase (EC 4.3.2.2), encoded by WP_075352490.1.
- 10-Formyltetrahydrofolate + 5-Amino-1-(5-Phospho-D-ribosyl)imidazole-4-carboxamide <-> 5-Formamido-1-(5-phospho-D-ribosyl)imidazole-4-carboxamide + 5,6,7,8-Tetrahydrofolate in the cytosol. Phosphoribosylaminoimidazolecarboxamide formyltransferase (EC 2.1.2.3), encoded by WP_075350413.1.
- H2O + IMP <-> 5-Formamido-1-(5-phospho-D-ribosyl)imidazole-4-carboxamide in the cytosol. IMP cyclohydrolase (EC 3.5.4.10), encoded by WP_075350413.1.
- 10-Formyltetrahydrofolate + N1-(5-Phospho-D-ribosyl)glycinamide <-> N2-Formyl-N1-(5-phospho-D-ribosyl)glycinamide + H+ + 5,6,7,8-Tetrahydrofolate in the cytosol. Phosphoribosylglycinamide formyltransferase (EC 2.1.2.2), encoded by WP_075350410.1 or WP_075352613.1.
- ATP + N2-Formyl-N1-(5-phospho-D-ribosyl)glycinamide + L-Glutamine + H2O -> ADP + 2-(Formamido)-N1-(5-phospho-D-ribosyl)acetamidine + L-Glutamate + H+ + Phosphate in the cytosol. Phosphoribosylformylglycinamidine synthase (EC 6.3.5.3), encoded by WP_075351989.1.
- ATP + 2-(Formamido)-N1-(5-phospho-D-ribosyl)acetamidine -> ADP + 5-amino-1-(5-phospho-D-ribosyl)imidazole + 2 H+ + Phosphate in the cytosol. Phosphoribosylaminoimidazole synthase (EC 6.3.3.1), encoded by WP_075349096.1.
- L-Aspartate + Carbamoyl phosphate -> N-Carbamoyl-L-aspartate + H+ + Phosphate in the cytosol. Aspartate carbamoyltransferase (EC 2.1.3.2), encoded by WP_075349645.1.
- (S)-Dihydroorotate + H2O <-> N-Carbamoyl-L-aspartate + H+ in the cytosol. Dihydroorotase (EC 3.5.2.3), encoded by WP_075349444.1 or WP_075350632.1 or WP_075351779.1 or WP_075351917.1.
- ATP + L-Glutamine + H2O + UTP -> ADP + CTP + L-Glutamate + 2 H+ + Phosphate in the cytosol. CTP synthase (glutamine) (EC 6.3.4.2), encoded by WP_075349562.1.
- (S)-Dihydroorotate + Ubiquinone-8 -> Orotate + Ubiquinol-8 in the cytosol. Dihydoorotic acid dehydrogenase (quinone8), encoded by WP_075349242.1.
- Orotidine 5'-phosphate + Diphosphate <-> Orotate + 5-Phospho-alpha-D-ribose 1-diphosphate in the cytosol. Orotate phosphoribosyltransferase (EC 2.4.2.10), encoded by WP_075352060.1.
- L-Glutamine + H2O + 5-Phospho-alpha-D-ribose 1-diphosphate -> L-Glutamate + Diphosphate + 5-Phospho-beta-D-ribosylamine in the cytosol. Glutamine phosphoribosyldiphosphate amidotransferase (EC 2.4.2.14), encoded by WP_075352228.1.
- ATP + Glycine + 5-Phospho-beta-D-ribosylamine <-> ADP + N1-(5-Phospho-D-ribosyl)glycinamide + H+ + Phosphate in the cytosol. Phosphoribosylglycinamide synthase (EC 6.3.4.13), encoded by WP_075349521.1 or WP_075350460.1.
- (S)-Dihydroorotate + Menaquinone 8 -> Menaquinol 8 + Orotate in the cytosol. Dihydroorotic acid (menaquinone-8), encoded by WP_075349242.1.
- (S)-Dihydroorotate + O2 -> Hydrogen peroxide + Orotate in the cytosol. Dihydoorotic acid dehydrogenase  irreversible (EC 1.3.99.11), encoded by WP_075349242.1.
- H2O + IMP + NAD+ -> H+ + NADH + Xanthosine 5'-phosphate in the cytosol. IMP dehydrogenase (EC 1.1.1.205), encoded by WP_075349583.1 or WP_075350036.1.
- ATP + Ammonium + Xanthosine 5'-phosphate -> AMP + GMP + 2 H+ + Diphosphate in the cytosol. GMP synthase (EC 6.3.5.2), encoded by WP_075351564.1.
- DATP + GMP <-> DADP + GDP in the cytosol. Guanylate kinase  GMPdATP (EC 2.7.4.8), encoded by WP_075349287.1.
- ATP + L-Glutamine + H2O + Xanthosine 5'-phosphate -> AMP + L-Glutamate + GMP + 2 H+ + Diphosphate in the cytosol. GMP synthase (EC 6.3.5.2), encoded by WP_075351564.1.
- H+ + Orotidine 5'-phosphate -> CO2 + UMP in the cytosol. Orotidine-5'-phosphate decarboxylase (EC 4.1.1.23), encoded by WP_075350135.1.
- 5-amino-1-(5-phospho-D-ribosyl)imidazole-4-carboxylate + L-Aspartate + ATP -> (S)-2-[5-Amino-1-(5-phospho-D-ribosyl)imidazole-4-carboxamido]succinate + ADP + H+ + Phosphate in the cytosol. Phosphoribosylaminoimidazolesuccinocarboxamide synthase (EC 6.3.2.6), encoded by WP_075350691.1.

Genes: WP_075352490.1, WP_075349461.1, WP_075350413.1, WP_075349645.1, WP_075349562.1, WP_075349242.1, WP_075349444.1, WP_075350632.1, WP_075351779.1, WP_075351917.1, WP_075350410.1, WP_075352613.1, WP_075349287.1, WP_075352228.1, WP_075351564.1, WP_075349583.1, WP_075350036.1, WP_075350135.1, WP_075352060.1, WP_075349521.1, WP_075350460.1, WP_075349096.1, WP_075350691.1, WP_075351989.1

Subsystem: Purine and Pyrimidine Biosynthesis